# Gap junction - Phalacrocorax carbo (great cormorant)
KEGG pathway pcao04540
Organism: Phalacrocorax carbo (great cormorant) (Eukaryotes > Animals > Birds > other Neoaves)
Genes are placed on KEGG's reference pathway by orthology. The organism may not use every step.
Class: Cellular Processes > Cellular community - eukaryotes

Gap junctions contain intercellular channels that allow direct communication between the cytosolic compartments of adjacent cells. Each gap junction channel is formed by docking of two 'hemichannels', each containing six connexins, contributed by each neighboring cell. These channels permit the direct transfer of small molecules including ions, amino acids, nucleotides, second messengers and other metabolites between adjacent cells. Gap junctional communication is essential for many physiological events, including embryonic development, electrical coupling, metabolic transport, apoptosis, and tissue homeostasis. Communication through Gap Junction is sensitive to a variety of stimuli, including changes in the level of intracellular Ca2+, pH, transjunctional applied voltage and phosphorylation/dephosphorylation processes. This figure represents the possible activation routes of different protein kinases involved in Cx43 and Cx36 phosphorylation.

Interactions and regulation (reference wiring, genes placed by orthology):
- GNAI1/GNAI3 activates HRAS/KRAS/NRAS.
- HRAS/KRAS/NRAS activates RAF1.
- RAF1 activates MAP2K1/MAP2K2.
- MAP2K1/MAP2K2 activates MAPK1.
- MAPK1 inhibits GJA1/GJD2 by phosphorylation.
- GJA1/GJD2 binds GJA1/GJD2 and TJP1.
- GJA1 binds GJA1.
- EGF group (EGF, PDGFA, PDGFB, PDGFC, PDGFD) activates EGFR/PDGFRA/PDGFRB.
- EGFR/PDGFRA/PDGFRB activates GRB2.
- GRB2 activates SOS2/SOS1.
- SOS2/SOS1 activates HRAS/KRAS/NRAS.
- CSNK1D activates GJA1 by phosphorylation.
- GJA1 binds TUBA8 group (TUBA8, 104040031 [TUBA], 104040336 [TUBA], 104049172 [TUBA], 104050315 [TUBA], 104051293 [TUBA]) and TUBB6/TUBB1/TUBB4B.
- CDK1 inhibits GJA1/GJD2 by phosphorylation.
- DRD1 is linked to Dopamine (relation type not given).
- DRD1 activates GNAS.
- GNAS activates ADCY1 group (ADCY1, ADCY5, ADCY7, ADCY9).
- ADCY1 group is linked to PRKACB via 3',5'-Cyclic AMP.
- PRKACB acts indirectly on GJA1/GJD2.
- DRD2 is linked to Dopamine (relation type not given).
- DRD2 activates GNAI1/GNAI3.
- GNAI1/GNAI3 inhibits ADCY1 group.
- HTR2B/HTR2A/HTR2C is linked to Serotonin (relation type not given).
- HTR2B/HTR2A/HTR2C activates GNA11/104047646 [GNAQ].
- GNA11/104047646 [GNAQ] activates PLCB2/PLCB4/PLCB1.
- PLCB2/PLCB4/PLCB1 is linked to PRKCA via Diacylglycerol.
- PLCB2/PLCB4/PLCB1 is linked to ITPR1/ITPR2/ITPR3 via D-myo-Inositol 1,4,5-trisphosphate.
- PRKCA acts indirectly on GJA1/GJD2.
- ITPR1/ITPR2/ITPR3 is linked to PRKCA via Calcium cation.
- GRM1 is linked to L-Glutamate (relation type not given).
- GRM1 activates GNA11/104047646 [GNAQ].
- GUCY1A1/GUCY1B1/104041311 [GUCY1B] is linked to Nitric oxide (relation type not given).

Genes:
- GJA1 (104040842): gap junction alpha-1 protein [K07372]
- GJD2 (104040953): gap junction delta-2 protein [K07373]
- GNAI1 (104043804): guanine nucleotide-binding protein G(i) subunit alpha-1 [K04630]
- GNAI3 (104047640): guanine nucleotide-binding protein G(k) subunit alpha [K04630]
- PDGFA (104048151): platelet-derived growth factor subunit A-like [K04359]
- PDGFB (104041535): platelet-derived growth factor subunit B [K17386]
- PDGFC (104041747): platelet-derived growth factor C [K05450]
- PDGFD (104047654): platelet-derived growth factor D [K05450]
- EGF (104043574): pro-epidermal growth factor [K04357]
- PDGFRA (104042646): platelet-derived growth factor receptor alpha [K04363; EC 2.7.10.1]
- PDGFRB (104049359): platelet-derived growth factor receptor beta [K05089; EC 2.7.10.1]
- EGFR (104047900): epidermal growth factor receptor [K04361; EC 2.7.10.1]
- GRB2 (104051245): growth factor receptor-bound protein 2 isoform X1 [K04364]
- SOS2 (104042105): son of sevenless homolog 2 [K03099]
- SOS1 (104051769): son of sevenless homolog 1-like [K03099]
- HRAS (104044440): GTPase HRas [K02833]
- KRAS (104040291): GTPase KRas [K07827]
- NRAS (104050760): GTPase NRas [K07828]
- RAF1 (104051126): RAF proto-oncogene serine/threonine-protein kinase isoform X1 [K04366; EC 2.7.11.1]
- MAP2K1 (104052467): dual specificity mitogen-activated protein kinase kinase 1 [K04368; EC 2.7.12.2]
- MAP2K2 (104050091): dual specificity mitogen-activated protein kinase kinase 2 [K04369; EC 2.7.12.2]
- MAPK1 (104043039): mitogen-activated protein kinase 1 [K04371; EC 2.7.11.24]
- MAP3K2 (104040558): mitogen-activated protein kinase kinase kinase 2 [K04420; EC 2.7.11.25]
- 104040031: tubulin alpha-1B chain-like [K07374]
- 104040336: tubulin alpha-3 chain [K07374]
- 104049172: tubulin alpha-1C chain-like [K07374]
- 104050315: tubulin alpha-8 chain [K07374]
- TUBA8 (104051261): tubulin alpha-4 chain [K07374]
- 104051293: tubulin alpha-1A chain-like [K07374]
- TUBB6 (104043545): tubulin beta-6 chain [K07375]
- TUBB1 (104047909): tubulin beta-6 chain isoform X1 [K07375]
- TUBB4B (104053075): tubulin beta chain isoform X1 [K07375]
- CSNK1D (104040240): casein kinase I isoform delta isoform X1 [K08959; EC 2.7.11.1]
- CDK1 (104051054): glycogen synthase kinase-3 beta isoform X1 [K02087; EC 2.7.11.22, 2.7.11.23]
- TJP1 (104048465): tight junction protein ZO-1 isoform X1 [K05701]
- DRD1 (104042459): D(1A) dopamine receptor [K04144]
- GNAS (104048871): guanine nucleotide-binding protein G(s) subunit alpha [K04632]
- DRD2 (104052254): D(2) dopamine receptor isoform X1 [K04145]
- ADCY1 (104052958): adenylate cyclase type 1 [K08041; EC 4.6.1.1]
- ADCY5 (104050888): adenylate cyclase type 5 [K08045; EC 4.6.1.1]
- ADCY7 (104042414): adenylate cyclase type 7 [K08047; EC 4.6.1.1]
- ADCY9 (104052519): adenylate cyclase type 9 [K08049; EC 4.6.1.1]
- PRKACB (104040020): cAMP-dependent protein kinase catalytic subunit beta-like [K04345; EC 2.7.11.11]
- HTR2B (104041683): 5-hydroxytryptamine receptor 2B [K04157]
- HTR2A (104044295): 5-hydroxytryptamine receptor 2A [K04157]
- HTR2C (104046495): 5-hydroxytryptamine receptor 2C isoform X1 [K04157]
- GRM1 (104041151): metabotropic glutamate receptor 1 [K04603]
- GNA11 (104044867): guanine nucleotide-binding protein subunit alpha-11 isoform X1 [K04635]
- 104047646: LOW QUALITY PROTEIN: guanine nucleotide-binding protein G(q) subunit alpha-like [K04634]
- PLCB2 (104042484): 1-phosphatidylinositol 4,5-bisphosphate phosphodiesterase beta-2 [K05858; EC 3.1.4.11]
- PLCB4 (104042697): 1-phosphatidylinositol 4,5-bisphosphate phosphodiesterase beta-4 [K05858; EC 3.1.4.11]
- PLCB1 (104045382): 1-phosphatidylinositol 4,5-bisphosphate phosphodiesterase beta-1 [K05858; EC 3.1.4.11]
- ITPR1 (104042825): inositol 1,4,5-trisphosphate receptor type 1 [K04958]
- ITPR2 (104053012): LOW QUALITY PROTEIN: inositol 1,4,5-trisphosphate receptor type 2-like [K04959]
- ITPR3 (104053101): LOW QUALITY PROTEIN: inositol 1,4,5-trisphosphate receptor type 3-like [K04960]
- PRKCA (104046651): protein kinase C alpha type [K02677; EC 2.7.11.13]
- GUCY1A1 (104040226): guanylate cyclase soluble subunit alpha-3 [K12318; EC 4.6.1.2]
- 104041311: guanylate cyclase soluble subunit beta-2-like [K12319; EC 4.6.1.2]
- GUCY1B1 (104044251): guanylate cyclase soluble subunit beta-1 [K12319; EC 4.6.1.2]
